Gut microbiome atlas model msp_1180: Valine, leucine and isoleucine degradation
Organism: unclassified RF39 Mollicutes (metagenomic species pangenome msp_1180)
12 reactions.
The model file names no subsystems; reactions are grouped by the subsystem or pathway that their identifiers have in BiGG, VMH, KEGG or MetaCyc, so a group may be only a fragment of its pathway.

reaction | equation | compartment | EC | gene rule | PMID
rxn00806: L-Leucine:2-oxoglutarate aminotransferase | 2-Oxoglutarate + L-Leucine ⇌ L-Glutamate + 4MOP | cytosol | 2.6.1.42, 2.6.1.6, 2.6.1.67 | - | -
rxn00903: L-Valine:2-oxoglutarate aminotransferase | 2-Oxoglutarate + L-Valine ⇌ L-Glutamate + 3-Methyl-2-oxobutanoate | cytosol | 2.6.1.42, 2.6.1.6 | - | -
rxn01575: L-Isoleucine:2-oxoglutarate aminotransferase | 2-Oxoglutarate + L-Isoleucine ⇌ L-Glutamate + 3MOP | cytosol | 2.6.1.42 | - | -
rxn07434 | TPP + H+ + 3MOP → CO2 + 2-Methyl-1-hydroxybutyl-TPP | cytosol | 1.2.4.4 | - | -
rxn07435 | Lipoamide + 2-Methyl-1-hydroxybutyl-TPP → TPP + S-(2-Methylbutanoyl)-dihydrolipoamide-E | cytosol | 1.2.4.4 | - | -
rxn07430 | TPP + H+ + 3-Methyl-2-oxobutanoate → CO2 + 2-Methyl-1-hydroxypropyl-TPP | cytosol | 1.2.4.4 | - | -
rxn07431 | Lipoamide + 2-Methyl-1-hydroxypropyl-TPP → TPP + S-(2-Methylpropionyl)-dihydrolipoamide | cytosol | 1.2.4.4 | - | -
rxn07432 | TPP + H+ + 4MOP → CO2 + 3-Methyl-1-hydroxybutyl-TPP | cytosol | 1.2.4.4 | - | -
rxn07433 | Lipoamide + 3-Methyl-1-hydroxybutyl-TPP → TPP + S-(3-Methylbutanoyl)-dihydrolipoamide-E | cytosol | 1.2.4.4 | - | -
rxn02888: 3-Hydroxyisopentyl-CoA hydro-lyase | 3-Hydroxyisovaleryl-CoA → H2O + Dimethylacryloyl-CoA | cytosol | 4.2.1.17 | - | -
rxn02934: (2S,3S)-3-Hydroxy-2-methylbutanoyl-CoA hydro-liase | 2-methyl-3-hydroxy-butyryl-CoA ⇌ H2O + Tiglyl-CoA | cytosol | 4.2.1.17 | - | -
rxn02949: (S)-3-Hydroxyisobutyryl-CoA hydro-lyase | H2O + Methacrylyl-CoA ⇌ (S)-3-Hydroxyisobutyryl-CoA | cytosol | 4.2.1.17 | - | -